5-phospho-alpha-D-ribose 1-diphosphate biosynthesis in Parapusillimonas granuli

Class: Metabolic intermediate biosynthesis. Proteins placed by automatic annotation (unreviewed entries).

Sub-pathway: 5-phospho-alpha-D-ribose 1-diphosphate from D-ribose 5-phosphate (route I)
Step 1 of 1: ribose-phosphate diphosphokinase (EC 2.7.6.1). Genes: prs (H0A72_09545, A0A853FXH5)
  D-ribose 5-phosphate + ATP = 5-phospho-alpha-D-ribose 1-diphosphate + AMP + H(+) [RHEA:15609]
